Exchange and demand reactions in Aliifodinibius roseus DSM 21986
Subsystem of EMBL GEMs Aliifodinibius roseus DSM 21986, a genome-scale metabolic model of Aliifodinibius roseus DSM 21986. It holds 147 reactions.

Boundary reactions, extracellular space, both ways: D-Glucose; H2O; H+; 2-Phosphoglycolate; L-Leucine; 3-Methylbutanoic acid; 4-Hydroxybenzoate; L-Alanine; Chloride; L-Arabinose; L Arabinitol; Acetaldehyde; Acetate; N-Acetylneuraminate; Phosphate; Ammonium; L-Malate; L-Asparagine; D-Alanine; Glycine; L-Arginine; Allantoin; Cys-Gly; D Arabinose; Aerobactin minus Fe3; Aerobactin; Fe3+; L-Lysine; Ornithine; L-Aspartate; Arsenite; Arsenate; Potassium; L-Proline; Methanol; Butanesulfonate; Butyrate (n-C4:0); Calcium; Choline sulfate; Citrate; Magnesium; Mn2+; Co2+; Zinc; Succinate; Formate; Oxalate; CO2; Cytosine; Cu2+; Cu+; Hydrogen cyanide; O2; L-Glutamate; Cytidine; Diacetyl; Deoxycytidine; Dodecanoate (n-C12:0); D-Lactate; Deoxyribose; D-Serine; D-Galacturonate; Hexadecanoate (n-C16:0); Hexadecenoate (n-C16:1); Octadecanoate (n-C18:0); Tetradecanoate (n-C14:0); Ethanolamine; Ethanol; H2; Fe2+; Enterochelin; Fe-enterobactin; D-Fructose; L-Fucose; Fumarate; D-Glucose 1-phosphate; Sn-Glycero-3-phosphoethanolamine; Alpha-D-Galactose 1-phosphate; D-Galactose; D-Galactonate; D-Galactarate; Galactitol; Reduced glutathione; D-Gluconate; D-Glucarate; D-Glucuronate; Beta-1,3/1,4-glucan (Barley, n=6, Glc beta1->3,4 Glc); Beta-1,3/1,4-glucan (Barley, n=4, Glc beta1->3,4 Glc); D-Glyceraldehyde; Glycine betaine; Glycolate; Glycerol; Guanine; Hydrogen sulfide; Hexanesulfonate; 4-Hydroxyphenylacetate; Hypoxanthine; Taurine; Isobutyrate; L-Isoleucine; Myo-Inositol; Alpha L Arabinan; Lactose; L-Lactate; Laminaribiose; Maltoheptaose; Melibiose; NMN; Nitrite; N Ribosylnicotinamide C11H15N2O5; Nitrate; Uridine; Undecaprenyl diphosphate galactose-rhamnose-mannose-abequose-acetyl; Phenylacetic acid; (R)-Pantothenate; Propionate (n-C3:0); Putrescine; Pyruvate; Sulfate; L-Valine; Ribitol; Spermidine; Thiocyanate; Urea; L-Rhamnose; D-Sorbitol; Sulfite; Sulfur; D-tartrate; Thymidine; Trimethylamine; Trimethylamine N-oxide; Toluene; Thiosulfate; Tetradecenoate (n-C14:1); Xylan (12 backbone units, 3 glcur side chain); Xylan (4 backbone units, 1 glcur side chain); Xylan (8 backbone units, 2 glcur side chain); Xylotriose; D-Xylose; Xylobiose; L-Xylulose.

Boundary reactions, cytosol, leaves the system: P-Cresol; 5'-deoxyribose; Heme O; Lipoate (protein bound); Siroheme.